Beta-alanine biosynthesis in Lingula anatina

Class: Amino-acid biosynthesis. Proteins placed by automatic annotation (unreviewed entries).

Member: dihydropyrimidine dehydrogenase (NADP(+)) (EC 1.3.1.2). Genes: LOC106175633 (A0A1S3JSU0), LOC106178467 (A0A1S3K3A3)
  5,6-dihydrouracil + NADP(+) = uracil + NADPH + H(+) [RHEA:18093]
Other members. Genes: LOC106175638 (A0A1S3JT28)
